Organism: Solanum lycopersicum
Source: MapMan bin assignment (PLAZA 5.0)

Genes assigned to this bin (18):
- Solyc07g048090.2
- LOC101253918 (fasciclin-like arabinogalactan protein 14)
- Solyc08g006295.1
- LOC101260248 (fasciclin-like arabinogalactan protein 2)
- LOC101265484 (fasciclin-like arabinogalactan protein 1)
- LOC101249482 (fasciclin-like arabinogalactan protein 12)
- Solyc01g091530.4
- Solyc12g006110.3
- LOC101255812 (fasciclin-like arabinogalactan protein 1)
- LOC101261419 (fasciclin-like arabinogalactan protein 11)
- LOC101252377 (fasciclin-like arabinogalactan protein 4)
- LOC101264822 (putative fasciclin-like arabinogalactan protein 20)
- LOC101249754 (fasciclin-like arabinogalactan protein 12)
- LOC101256014 (fasciclin-like arabinogalactan protein 9)
- LOC101244241 (fasciclin superfamily protein)
- Solyc12g015690.3
- LOC101244600 (fasciclin-like arabinogalactan protein 21)
- LOC101254060 (fasciclin-like arabinogalactan protein 11)

MapMan bin: Cell wall organisation > cell wall proteins > hydroxyproline-rich glycoprotein activities > arabinogalactan-protein activities > Fasciclin-type arabinogalactan protein (FLA)
Identifier: 21.4.1.1.3
Parent bin: Cell wall organisation > cell wall proteins > hydroxyproline-rich glycoprotein activities > arabinogalactan-protein activities
